Fatty acid biosynthesis in unclassified Sutterellaceae (metagenomic species pangenome msp_0954)
Subsystem of Gut microbiome atlas model msp_0954, a genome-scale metabolic model of unclassified Sutterellaceae (metagenomic species pangenome msp_0954). It holds 40 reactions.
The model file names no subsystems; reactions are grouped by the subsystem or pathway that their identifiers have in BiGG, VMH, KEGG or MetaCyc, so a group may be only a fragment of its pathway.

- ATP + Acetyl-CoA + H2CO3 <=> ADP + Phosphate + H+ + Malonyl-CoA in the cytosol. Acetyl-CoA:carbon-dioxide ligase (ADP-forming) (EC 6.4.1.2), no gene assigned.
- ATP + CoA + H+ + Palmitate => PPi + AMP + Palmitoyl-CoA in the cytosol. Palmitate:CoA ligase (AMP-forming) (EC 6.2.1.3), no gene assigned.
- (R)-3-Hydroxybutanoyl-[acyl-carrier protein] <=> H2O + But-2-enoyl-[acyl-carrier protein] in the cytosol. (3R)-3-Hydroxybutanoyl-[acyl-carrier-protein] hydro-lyase (EC 4.2.1.58), no gene assigned.
- NADH + H+ + But-2-enoyl-[acyl-carrier protein] => NAD + Butyryl-ACP in the cytosol. Butyryl-[acyl-carrier protein]:malonyl-CoA (EC 1.3.1.9, 2.3.1.86), no gene assigned.
- H+ + Butyryl-ACP + Malonyl-acyl-carrierprotein- => CO2 + 3-Oxohexanoyl-[acp] + ACP in the cytosol. butyryl-[acyl-carrier protein]:malonyl-[acyl-carrier-protein] (EC 2.3.1.41, 2.3.1.85, 2.3.1.86, 2.3.1.179, 2.3.1.180), no gene assigned.
- NADPH + H+ + 3-Oxohexanoyl-[acp] => NADP + D-3-Hydroxyhexanoyl-[acp] in the cytosol. (3R)-3-Hydroxyhexanoyl-[acyl-carrier-protein]:NADP+ oxidoreductase (EC 1.1.1.100, 2.3.1.85, 2.3.1.86), no gene assigned.
- D-3-Hydroxyhexanoyl-[acp] <=> H2O + (2E)-Hexenoyl-[acp] in the cytosol. (3R)-3-Hydroxybutanoyl-[acyl-carrier-protein] hydro-lyase (EC 2.3.1.85, 2.3.1.86, 4.2.1.58), no gene assigned.
- NADH + H+ + (2E)-Hexenoyl-[acp] => NAD + Hexanoyl-ACP in the cytosol. Hexanoyl-[acyl-carrier protein]:malonyl-CoA (EC 1.3.1.9, 2.3.1.86), no gene assigned.
- H+ + Hexanoyl-ACP + Malonyl-acyl-carrierprotein- => CO2 + 3-oxooctanoyl-acp + ACP in the cytosol. hexanoyl-[acyl-carrier protein]:malonyl-[acyl-carrier-protein] (EC 2.3.1.41, 2.3.1.85, 2.3.1.86, 2.3.1.179, 2.3.1.180), no gene assigned.
- NADPH + H+ + 3-oxooctanoyl-acp => NADP + (R)-3-Hydroxyoctanoyl-[acyl-carrier protein] in the cytosol. (3R)-3-Hydroxyoctanoyl-[acyl-carrier-protein]:NADP+ oxidoreductase (EC 1.1.1.100, 2.3.1.85, 2.3.1.86), no gene assigned.
- (R)-3-Hydroxyoctanoyl-[acyl-carrier protein] <=> H2O + (2E)-Octenoyl-[acp] in the cytosol. (3R)-3-Hydroxybutanoyl-[acyl-carrier-protein] hydro-lyase (EC 2.3.1.85, 2.3.1.86, 4.2.1.58, 4.2.1.59, 4.2.1.61), no gene assigned.
- NADH + H+ + (2E)-Octenoyl-[acp] => NAD + Octanoyl-ACP in the cytosol. Octanoyl-[acyl-carrier protein]:malonyl-CoA (EC 1.3.1.9, 2.3.1.86), no gene assigned.
- H+ + Octanoyl-ACP + Malonyl-acyl-carrierprotein- => CO2 + 3-oxodecanoyl-acp + ACP in the cytosol. Octanoyl-[acyl-carrier protein]:malonyl-[acyl-carrier-protein] (EC 2.3.1.41, 2.3.1.85, 2.3.1.86, 2.3.1.179, 2.3.1.180), no gene assigned.
- NADPH + H+ + 3-oxodecanoyl-acp => NADP + (R)-3-Hydroxydecanoyl-[acyl-carrier protein] in the cytosol. (3R)-3-Hydroxydecanoyl-[acyl-carrier-protein]:NADP+ oxidoreductase (EC 1.1.1.100, 2.3.1.85, 2.3.1.86), no gene assigned.
- (R)-3-Hydroxydecanoyl-[acyl-carrier protein] <=> H2O + (2E)-Decenoyl-[acp] in the cytosol. (3R)-3-Hydroxybutanoyl-[acyl-carrier-protein] hydro-lyase (EC 2.3.1.85, 2.3.1.86, 4.2.1.58, 4.2.1.60, 4.2.1.61), no gene assigned.
- NADH + H+ + (2E)-Decenoyl-[acp] => NAD + Decanoyl-ACP in the cytosol. Decanoyl-[acyl-carrier protein]:malonyl-CoA (EC 1.3.1.9, 2.3.1.86), no gene assigned.
- H+ + Decanoyl-ACP + Malonyl-acyl-carrierprotein- => CO2 + 3-oxododecanoyl-acp + ACP in the cytosol. Decanoyl-[acyl-carrier protein]:malonyl-[acyl-carrier-protein] (EC 2.3.1.41, 2.3.1.85, 2.3.1.86, 2.3.1.179, 2.3.1.180), no gene assigned.
- NADPH + H+ + 3-oxododecanoyl-acp => NADP + D-3-Hydroxydodecanoyl-[acp] in the cytosol. (3R)-3-Hydroxydodecanoyl-[acyl-carrier-protein]:NADP+ oxidoreductase (EC 1.1.1.100, 2.3.1.85, 2.3.1.86), no gene assigned.
- D-3-Hydroxydodecanoyl-[acp] <=> H2O + (2E)-Dodecenoyl-[acp] in the cytosol. (3R)-3-Hydroxybutanoyl-[acyl-carrier-protein] hydro-lyase (EC 2.3.1.85, 2.3.1.86, 4.2.1.58, 4.2.1.60, 4.2.1.61), no gene assigned.
- NADH + H+ + (2E)-Dodecenoyl-[acp] => NAD + Dodecanoyl-ACP in the cytosol. Dodecanoyl-[acyl-carrier protein]:malonyl-CoA (EC 1.3.1.9, 2.3.1.86), no gene assigned.
- H+ + Dodecanoyl-ACP + Malonyl-acyl-carrierprotein- => CO2 + 3-oxotetradecanoyl-acp + ACP in the cytosol. dodecanoyl-[acyl-carrier-protein]:malonyl-[acyl-carrier-protein] (EC 2.3.1.41, 2.3.1.85, 2.3.1.86, 2.3.1.179, 2.3.1.180), no gene assigned.
- NADPH + H+ + 3-oxotetradecanoyl-acp => NADP + HMA in the cytosol. (3R)-3-Hydroxytetradecanoyl-[acyl-carrier-protein]:NADP+ (EC 1.1.1.100, 2.3.1.85, 2.3.1.86), no gene assigned.
- HMA <=> H2O + (2E)-Tetradecenoyl-[acp] in the cytosol. (3R)-3-Hydroxypalmitoyl-[acyl-carrier-protein] hydro-lyase (EC 2.3.1.85, 2.3.1.86, 4.2.1.61), no gene assigned.
- NADH + H+ + (2E)-Tetradecenoyl-[acp] => NAD + Myristoyl-ACP in the cytosol. Tetradecanoyl-[acyl-carrier protein]:malonyl-CoA (EC 1.3.1.9, 2.3.1.86), no gene assigned.
- H+ + Myristoyl-ACP + Malonyl-acyl-carrierprotein- => CO2 + 3-oxohexadecanoyl-acp + ACP in the cytosol. Tetradecanoyl-[acyl-carrier protein]:malonyl-[acyl-carrier-protein] (EC 2.3.1.41, 2.3.1.85, 2.3.1.86, 2.3.1.179, 2.3.1.180), no gene assigned.
- NADPH + H+ + 3-oxohexadecanoyl-acp => NADP + R-3-hydroxypalmitoyl-acyl-carrierprotein- in the cytosol. (3R)-3-Hydroxypalmitoyl-[acyl-carrier-protein]:NADP+ oxidoreductase (EC 1.1.1.100, 2.3.1.85, 2.3.1.86), no gene assigned.
- R-3-hydroxypalmitoyl-acyl-carrierprotein- <=> H2O + (2E)-Hexadecenoyl-[acp] in the cytosol. (3R)-3-Hydroxypalmitoyl-[acyl-carrier-protein] hydro-lyase (EC 2.3.1.85, 2.3.1.86, 4.2.1.61), no gene assigned.
- NADH + H+ + (2E)-Hexadecenoyl-[acp] => NAD + hexadecanoyl-acp in the cytosol. Hexadecanoyl-[acyl-carrier protein]:malonyl-CoA (EC 1.3.1.9, 2.3.1.86), no gene assigned.
- NADPH + H+ + (2E)-Hexadecenoyl-[acp] => NADP + hexadecanoyl-acp in the cytosol. Hexadecanoyl-[acyl-carrier protein:malonyl-CoA (EC 1.3.1.10, 2.3.1.85), no gene assigned.
- NADPH + H+ + (2E)-Tetradecenoyl-[acp] => NADP + Myristoyl-ACP in the cytosol. Tetradecanoyl-[acyl-carrier protein]:malonyl-CoA (EC 1.3.1.10, 2.3.1.85), no gene assigned.
- NADPH + H+ + (2E)-Dodecenoyl-[acp] => NADP + Dodecanoyl-ACP in the cytosol. Dodecanoyl-[acyl-carrier protein]: malonyl-CoA (EC 1.3.1.10, 2.3.1.85), no gene assigned.
- NADPH + H+ + (2E)-Decenoyl-[acp] => NADP + Decanoyl-ACP in the cytosol. Decanoyl-[acyl-carrier protein]:malonyl-CoA (EC 1.3.1.10, 2.3.1.85), no gene assigned.
- NADPH + H+ + (2E)-Octenoyl-[acp] => NADP + Octanoyl-ACP in the cytosol. Octanoyl-[acyl-carrier protein]:malonyl-CoA (EC 1.3.1.10, 2.3.1.85), no gene assigned.
- NADPH + H+ + (2E)-Hexenoyl-[acp] => NADP + Hexanoyl-ACP in the cytosol. Hexanoyl-[acyl-carrier protein]:oxoacyl- and enoyl-reducing and (EC 1.3.1.10, 2.3.1.85), no gene assigned.
- NADPH + H+ + But-2-enoyl-[acyl-carrier protein] => NADP + Butyryl-ACP in the cytosol. Butyryl-[acyl-carrier protein]:malonyl-CoA (EC 1.3.1.10), no gene assigned.
- NADP + (R)-3-Hydroxybutanoyl-[acyl-carrier protein] <=> NADPH + H+ + Acetoacetyl-ACP in the cytosol. (3R)-3-Hydroxybutanoyl-[acyl-carrier protein]:NADP+ oxidoreductase (EC 1.1.1.100, 2.3.1.85, 2.3.1.86), no gene assigned.
- H+ + Malonyl-acyl-carrierprotein- + Acetyl-ACP => CO2 + Acetoacetyl-ACP + ACP in the cytosol. Acyl-[acyl-carrier-protein]:malonyl-[acyl-carrier-protein] (EC 2.3.1.41, 2.3.1.85, 2.3.1.86, 2.3.1.179, 2.3.1.180), no gene assigned.
- NADPH + H+ + 3-Oxostearoyl-[acp] => NADP + 3-Hydroxystearoyl-[acp] in the cytosol. 3oxoacyl-acp reductase (c18:0) (EC 1.1.1.100), no gene assigned.
- H2O + (2E)-Octadecenoyl-[acp] => 3-Hydroxystearoyl-[acp] in the cytosol. 3hydroxyacyl-acp dehydratase (c18:0) (EC 4.2.1.-), no gene assigned.
- NADH + H+ + (2E)-Octadecenoyl-[acp] => NAD + Stearoyl-[acyl-carrier protein] in the cytosol. rxn07579 (EC 1.3.1.-), no gene assigned.